One subsystem of Hypericibacter-adhaerens (paromita98/RECONSTRUCTION-OF-GENOME-SCALE-METABOLIC-MODEL), a genome-scale metabolic model of Hypericibacter adhaerens: 6 reactions and 32 genes.

reaction | equation | compartment | EC | gene rule | PMID
pyruvate:thiamin diphosphate acetaldehydetransferase (decarboxylating) | H+ + Pyruvate + TPP → CO2 + 2-Hydroxyethyl-ThPP | cytosol | 2.2.1.6, 4.1.3.18 | (NZ_CP042582_1_1011603_1009966 or NZ_CP042582_1_1336927_1335323 or NZ_CP042582_1_1374191_1375942 or NZ_CP042582_1_2147610_2146015 or NZ_CP042582_1_2844001_2845590) and NZ_CP042582_1_2492774_2493724 | -
rxn00544 | TPP + Acetaldehyde ⇌ 2-Hydroxyethyl-ThPP | cytosol | 4.1.1.1 | - | -
pyruvate carboxy-lyase (acetaldehyde-forming) | H+ + Pyruvate → CO2 + Acetaldehyde | cytosol | 4.1.1.1 | - | -
Acetaldehyde:NADP+ oxidoreductase | H2O + NADP + Acetaldehyde → 2 H+ + NADPH + Acetate | cytosol | 1.2.1.4 | NZ_CP042582_1_1453657_1452206 or NZ_CP042582_1_1991479_1992948 or NZ_CP042582_1_2425901_2427379 or NZ_CP042582_1_2951513_2950020 or NZ_CP042582_1_2965782_2967065 or NZ_CP042582_1_3361473_3360076 or NZ_CP042582_1_4032050_4030602 or NZ_CP042582_1_4076537_4075089 or NZ_CP042582_1_5062101_5063570 or NZ_CP042582_1_5118414_5119880 or NZ_CP042582_1_5321985_5320555 or NZ_CP042582_1_5355824_5357293 or NZ_CP042582_1_714581_713151 or NZ_CP042582_1_722218_720725 or NZ_CP042582_1_957101_958552 | -
6-Oxohexanoate:NADP oxidoreductase | H2O + NADP + 6-Oxohexanoate ⇌ 2 H+ + NADPH + Adipate | cytosol | 1.2.1.4 | NZ_CP042582_1_1089417_1090826 or NZ_CP042582_1_1793928_1795355 or NZ_CP042582_1_1991488_1992942 or NZ_CP042582_1_2425901_2427379 or NZ_CP042582_1_2951513_2950020 or NZ_CP042582_1_2965620_2967080 or NZ_CP042582_1_3361461_3360064 or NZ_CP042582_1_4032050_4030602 or NZ_CP042582_1_4076537_4075089 or NZ_CP042582_1_4664108_4662582 or NZ_CP042582_1_5062149_5063594 or NZ_CP042582_1_5118402_5119871 or NZ_CP042582_1_5321976_5320555 or NZ_CP042582_1_5355824_5357293 or NZ_CP042582_1_714581_713151 or NZ_CP042582_1_716222_714810 or NZ_CP042582_1_722218_720725 or NZ_CP042582_1_957143_958567 | -
4-Methyl-2-oxopentanoate decarboxylase | H+ + 4MOP → CO2 + 3-Methylbutanal | cytosol | 4.1.1.1 | - | -

Subsystem: pyruvate fermentation to acetate VIII